Glyoxylate cycle in Fusarium graminearum PH-1

Class: Carbohydrate metabolism. Proteins placed by automatic annotation (unreviewed entries).

Sub-pathway: (S)-malate from isocitrate
Step 2 of 2: malate synthase (EC 2.3.3.9). Genes: FGRAMPH1_01T10605 (I1RWM4)
  glyoxylate + acetyl-CoA + H2O = (S)-malate + CoA + H(+) [RHEA:18181]
